Vitamin B12 metabolism in Prevotella nanceiensis DSM 19126
Subsystem of AGORA2 Prevotella nanceiensis DSM 19126, a genome-scale metabolic model of Prevotella nanceiensis DSM 19126, version 2.01. It holds 6 reactions and 1 gene.
Reactions are grouped by the subsystem they have in other AGORA2 strains.

reaction | equation | compartment | EC | gene rule | PMID
CBIAT: Cobinamide adenyltransferase | ATP + Cobinamide + H+ <-> Adenosyl cobinamide + triphosphate(5-) | cytoplasm | 2.5.1.17 | - | -
ADOCBIK: Adenosyl cobinamide kinase | Adenosyl cobinamide + ATP -> Adenosyl cobinamide phosphate + ADP + H+ | cytoplasm | 2.7.1.156 | - | -
ACBIPGT: Adenosyl cobinamide phosphate guanyltransferase | Adenosyl cobinamide phosphate + GTP + H+ -> Adenosine-GDP-cobinamide + Diphosphate | cytoplasm | 2.7.1.156 | - | -
ADOCBLS: Adenosylcobalamin 5-phosphate synthase | Adenosine-GDP-cobinamide + N1-(alpha-D-ribosyl)-5,6-dimethylbenzimidazole -> Adenosylcobalamin + GMP + H+ | cytoplasm | 3.1.3.73 | - | -
CPPPGO2: Oxygen Independent coproporphyrinogen-III oxidase | 2 S-Adenosyl-L-methionine + Coproporphyrinogen III -> 2 CO2 + 2 5-Deoxyadenosine + 2 L-methionine + Protoporphyrinogen IX | cytoplasm | 1.3.99.22 | g.29667.CDS.2179 | -
RZ5PP: alpha-ribazole 5-phosphate phosphatase | N1-(5-Phospho-alpha-D-ribosyl)-5,6-dimethylbenzimidazole + H2O -> phosphate + N1-(alpha-D-ribosyl)-5,6-dimethylbenzimidazole | cytoplasm | 3.1.3.- | - | -